A KEGG organism pathway
Organism: Ralstonia insidiosa (Prokaryotes > Bacteria > Betaproteobacteria > Ralstonia)
Derived from the reference map by orthology, which does not show that the pathway is active here.

Interactions and regulation (reference wiring, genes placed by orthology):
Key: -> activation, -| inhibition, => induced expression, =| repressed expression, --- binding, -+- dissociation, ..> indirect effect, -/- lost interaction, ... state change.
Orthophosphate is linked to phoR (relation type not given)
phoR -> phoB/ACS15_3885 [phoB] (phosphorylation)
phoB/ACS15_3885 [phoB] => ACS15_1805 [ALP]/ACS15_3792 [ALP]/ACS15_3793 [ALP]
Potassium cation is linked to ACS15_1588 [envZ]/ACS15_4107 [envZ] (relation type not given)
ACS15_1588 [envZ]/ACS15_4107 [envZ] -> ACS15_1589 [ompR]/ACS15_4106 [ompR] (phosphorylation)
ACS15_0562 [regX3] => ACS15_1805 [ALP]/ACS15_3792 [ALP]/ACS15_3793 [ALP]; ACS15_1291 [pstS]/ACS15_3608 [pstS]
D-Glucose is linked to ACS15_1233 [rcsC]/ACS15_5218 [rcsC] (relation type not given)
Copper is linked to ACS15_4977 [cusS] (relation type not given)
ACS15_4977 [cusS] -> ACS15_4976 [cusR] (phosphorylation)
ACS15_4976 [cusR] => ACS15_4231 [cusC]; ACS15_4230 [cusB]
ACS15_4135 [baeS] -> ACS15_4136 [baeR] (phosphorylation)
ACS15_4136 [baeR] =| ACS15_4104 [mdtA]; ACS15_4103 [mdtB]; ACS15_4102 [mdtC]
Potassium cation -> ACS15_3715 [kdpD]
ACS15_3715 [kdpD] -> ACS15_3471 [kdpE] (phosphorylation)
ACS15_3471 [kdpE] => ACS15_3711 [kdpA]/ACS15_5565 [kdpA]; kdpB; kdpC
ACS15_1644 [tctE] group (ACS15_1644 [tctE], ACS15_3295 [tctE], ACS15_3662 [tctE], ACS15_3735 [tctE]) -> ACS15_0586 [tctD] group (ACS15_0586 [tctD], ACS15_1645 [tctD], ACS15_3294 [tctD], ACS15_3734 [tctD]) (phosphorylation)
ACS15_0586 [tctD] group => ACS15_0894 [tctA]; ACS15_0895 [tctB]
glnD -> glnB/ACS15_4937 [glnB]
glnB/ACS15_4937 [glnB] -> ACS15_2112 [glnL]
ACS15_2112 [glnL] -> ntrC (phosphorylation)
Nitrogen is linked to ACS15_2112 [glnL] and ACS15_3816 [ntrY] (relation type not given)
ACS15_3816 [ntrY] -> ACS15_3815 [ntrX] (phosphorylation)
Succinate/(S)-Malate/L-Aspartate is linked to ACS15_0267 [dctB]/ACS15_5464 [dctB] (relation type not given)
ACS15_0267 [dctB]/ACS15_5464 [dctB] -> ACS15_0268 [dctD]/ACS15_5465 [dctD] (phosphorylation)
ACS15_0268 [dctD]/ACS15_5465 [dctD] => ACS15_0266 [dctA] group (ACS15_0266 [dctA], ACS15_1394 [dctA], ACS15_1448 [dctA], ACS15_3571 [dctA])
ACS15_3105 [pilS] -> the complex of ACS15_3104 [pilR] + ACS15_0374 [rpoN]/ACS15_5451 [rpoN] (phosphorylation)
the complex of ACS15_3104 [pilR] + ACS15_0374 [rpoN]/ACS15_5451 [rpoN] => ACS15_0593 [pilA]/ACS15_0594 [pilA]/ACS15_0597 [pilA]
the complex of ACS15_0740 [pilJ] + ACS15_0741 [chpA] + ACS15_0739 [pilI] -> ACS15_0737 [pilG]; ACS15_0738 [pilH] (phosphorylation)
the complex of ACS15_5212 [cheA]/ACS15_5813 [cheA] + ACS15_4063 [aer] group (ACS15_4063 [aer], ACS15_5671 [aer], ACS15_1778 [tsr], ACS15_4092 [tsr], ACS15_4966 [tsr], ACS15_5195 [tsr], ACS15_5815 [tsr], ACS15_0628 [mcp], ACS15_0650 [mcp], ACS15_1224 [mcp], ACS15_2125 [mcp], ACS15_2245 [mcp], ACS15_2246 [mcp], ACS15_3081 [mcp], ACS15_3520 [mcp], ACS15_3603 [mcp], ACS15_3944 [mcp], ACS15_4076 [mcp], ACS15_4178 [mcp], ACS15_4631 [mcp], ACS15_5816 [mcp]) + ACS15_5814 [cheW] -> ACS15_5209 [cheY]/ACS15_5812 [cheY]/ACS15_5820 [cheY]; ACS15_5819 [cheB]; ACS15_4900 [cheV] (phosphorylation)
ACS15_5819 [cheB] -| ACS15_4063 [aer] group (demethylation)
ACS15_5817 [cheR] -> ACS15_4063 [aer] group (methylation)
the complex of ACS15_5411 [wspA] + ACS15_5410 [wspB]/ACS15_5408 [wspD] + ACS15_5407 [wspE] -> wspR; ACS15_5406 [wspF] (phosphorylation)
ACS15_5406 [wspF] -| ACS15_5411 [wspA] (demethylation)
wspR is linked to 3',5'-Cyclic diGMP (relation type not given)
ACS15_5409 [wspC] -> ACS15_5411 [wspA] (methylation)
CAI-1 is linked to ACS15_4008 [cqsS] (relation type not given)
ACS15_3858 [regB] -> ACS15_3857 [regA] (phosphorylation)
ACS15_3857 [regA] => ACS15_3556 [CYC]/ACS15_4559 [CYC]/ACS15_4702 [CYC]; petA; ACS15_3287 [CYTB]; ACS15_3286 [CYC1]; ccoN; ccoO; ACS15_2093 [ccoQ]; ccoP; cydA/ACS15_4052 [cydA]/ACS15_4257 [cydA]; ACS15_2763 [cydB]/ACS15_4051 [cydB]/ACS15_4258 [cydB]; ACS15_2762 [cydX]
3-Hydroxy-palmitic acid methyl ester is linked to ACS15_3017 [phcS] (relation type not given)
ACS15_3017 [phcS] -> ACS15_3018 [phcR] (phosphorylation)
ACS15_3018 [phcR] -| ACS15_3029 [phcA] (indirect effect)
ACS15_3029 [phcA] =| ACS15_3954 [fecI]; ACS15_3239 [fecR]/ACS15_3955 [fecR]/ACS15_5012 [fecR]; ACS15_3105 [pilS]; ACS15_3104 [pilR]
flgM -| ACS15_3926 [fliA]

Genes:
phoR (ACS15_1297): phosphate regulon sensor kinase PhoR [K07636; EC 2.7.13.3]
phoB (ACS15_1296): phosphate regulon transcriptional regulatory protein PhoB [K07657]
ACS15_3885: response regulator [K07657]
ACS15_1805: alkaline phosphatase family protein [K01077; EC 3.1.3.1]
ACS15_3792: alkaline phosphatase family protein [K01077; EC 3.1.3.1]
ACS15_3793: alkaline phosphatase family protein [K01077; EC 3.1.3.1]
ACS15_2477: phoD-like phosphatase family protein [K01113; EC 3.1.3.1]
ACS15_0562: transcriptional regulatory, C terminal family protein [K07776]
ACS15_1291: phosphate ABC transporter, phosphate-binding protein PstS [K02040]
ACS15_3608: phosphate ABC transporter, phosphate-binding protein PstS [K02040]
ACS15_1588: putative oxidative stress related two component system, sensor kinase [K07638; EC 2.7.13.3]
ACS15_4107: HAMP domain protein [K07638; EC 2.7.13.3]
ACS15_1589: transcriptional regulatory, C terminal family protein [K07659]
ACS15_4106: transcriptional regulatory, C terminal family protein [K07659]
ACS15_2340: peptidase Do family protein [K04771; EC 3.4.21.107]
ACS15_5312: peptidase Do family protein [K04771; EC 3.4.21.107]
ACS15_4135: HAMP domain protein [K07642; EC 2.7.13.3]
ACS15_4136: transcriptional regulatory, C terminal family protein [K07664]
ACS15_4104: efflux transporter, RND family, MFP subunit [K07799]
ACS15_4103: acrB/AcrD/AcrF family protein [K07788]
ACS15_4102: acrB/AcrD/AcrF family protein [K07789]
ACS15_4977: heavy metal sensor kinase family protein [K07644; EC 2.7.13.3]
ACS15_4976: response regulator [K07665]
ACS15_4231: outer membrane efflux family protein [K07796]
ACS15_4230: efflux transporter, RND family, MFP subunit [K07798]
ACS15_5808: flagellar transcriptional activator family protein [K02403]
ACS15_5809: flagellar transcriptional activator family protein [K02402]
ACS15_5117: bacterial flagellin C-terminal helical region family protein [K02406]
ACS15_3926: RNA polymerase sigma factor, FliA/WhiG family protein [K02405]
motA (ACS15_5810): flagellar motor stator protein MotA [K02556]
ACS15_3715: hypothetical protein [K07646; EC 2.7.13.3]
ACS15_3471: transcriptional regulatory, C terminal family protein [K07667]
ACS15_3711: K+-transporting ATPase, A subunit [K01546]
ACS15_5565: K+-transporting ATPase, A subunit [K01546]
kdpB (ACS15_3713): K+-transporting ATPase, B subunit [K01547; EC 7.2.2.6]
kdpC (ACS15_3714): K+-transporting ATPase, C subunit [K01548]
ACS15_1644: two-component sensor kinase N-terminal family protein [K07649; EC 2.7.13.3]
ACS15_3295: two-component sensor kinase N-terminal family protein [K07649; EC 2.7.13.3]
ACS15_3662: two-component sensor kinase N-terminal family protein [K07649; EC 2.7.13.3]
ACS15_3735: histidine kinase-like ATPase domain protein [K07649; EC 2.7.13.3]
ACS15_0586: response regulator [K07774]
ACS15_1645: transcriptional regulatory, C terminal family protein [K07774]
ACS15_3294: response regulator [K07774]
ACS15_3734: response regulator [K07774]
ACS15_0894: tripartite tricarboxylate transporter TctA family protein [K07793]
ACS15_0895: tripartite tricarboxylate transporter TctB family protein [K07794]
ACS15_0334: cytochrome oxidase assembly family protein [K02259; EC 1.17.99.9]
dnaA (ACS15_0001): chromosomal replication initiator protein DnaA [K02313]
dltA (ACS15_4159): D-alanine--poly(phosphoribitol) ligase subunit 1 [K03367; EC 6.1.1.13]
ACS15_4158: phosphopantetheine attachment site family protein [K14188; EC 6.1.1.13]
ACS15_5744: hypothetical protein [K14205; EC 2.3.2.3]
ACS15_2428: efflux transporter, RND family, MFP subunit [K18094]
ACS15_2427: RND transporter, hydrophobe/amphiphile efflux-1 family protein [K18095]
ACS15_1168: lyase [K01644; EC 4.1.3.34]
ACS15_3728: hpcH/HpaI aldolase/citrate lyase family protein [K01644; EC 4.1.3.34]
ACS15_5311: 2-hydroxycarboxylate transporter family protein [K11616]
ACS15_1233: hpt domain protein [K07677; EC 2.7.13.3]
ACS15_5218: sensory box protein [K07677; EC 2.7.13.3]
ACS15_1234: bacterial regulatory, luxR family protein [K07687]
ACS15_1236: bacterial regulatory, luxR family protein [K07687]
ACS15_3456: bacterial regulatory, luxR family protein [K07687]
ACS15_3719: bacterial regulatory, luxR family protein [K07687]
ACS15_5220: bacterial regulatory, luxR family protein [K07687]
rcsB_2 (ACS15_5223): response regulator [K07687]
ACS15_5227: bacterial regulatory, luxR family protein [K07687]
ACS15_3457: sensory box protein [K07679; EC 2.7.13.3]
ACS15_5392: fimbrial family protein [K27078]
ACS15_5395: fimbrial family protein [K27078]
ACS15_5230: gram-negative pili assembly chaperone, C-terminal domain protein [K07346]
ACS15_5393: gram-negative pili assembly chaperone, N-terminal domain protein [K07346]
ACS15_4926: papC C-terminal domain protein [K07347]
ACS15_5394: type VII secretion system (T7SS), usher family protein [K07347]
ACS15_0727: flp/Fap pilin component family protein [K02651]
ACS15_4187: flp/Fap pilin component family protein [K02651]
ACS15_0725: flp pilus assembly protein CpaB [K02279]
ACS15_4190: flp pilus assembly protein CpaB [K02279]
ACS15_0724: bacterial type II and III secretion system family protein [K02280]
ACS15_4191: bacterial type II and III secretion system family protein [K02280]
ACS15_0722: cobQ/CobB/MinD/ParA nucleotide binding domain protein [K02282]
ACS15_4192: AAA domain protein [K02282]
ACS15_0721: type II/IV secretion system family protein [K02283; EC 7.4.2.8]
ACS15_4193: type II/IV secretion system family protein [K02283; EC 7.4.2.8]
ACS15_0720: type II secretion system (T2SS), F family protein [K12510]
ACS15_4194: type II secretion system (T2SS), F family protein [K12510]
ACS15_0719: type II secretion system (T2SS), F family protein [K12511]
ACS15_4195: type II secretion system (T2SS), F family protein [K12511]
ACS15_4196: putative flp pilus assembly protein, containing TPR repeat [K27079]
ACS15_4198: tad-like Flp pilus-assembly family protein [K27080]
glnD (ACS15_1952): protein-P-II uridylyltransferase [K00990; EC 2.7.7.59]
glnB (ACS15_2587): nitrogen regulatory protein P-II [K04751]
ACS15_4937: nitrogen regulatory P-II family protein [K04751]
ACS15_2112: PAS fold family protein [K07708; EC 2.7.13.3]
ntrC (ACS15_2111): nitrogen regulation protein NR [K07712]
ACS15_3816: HAMP domain protein [K13598; EC 2.7.13.3]
ACS15_3815: bacterial regulatory, Fis family protein [K13599]
ACS15_5794: coenzyme A transferase family protein [K01034; EC 2.8.3.8, 2.8.3.9]
ACS15_5793: 3-oxoacid CoA-transferase, B subunit [K01035; EC 2.8.3.8, 2.8.3.9]
ACS15_0195: acetyl-CoA C-acetyltransferase family protein [K00626; EC 2.3.1.9]
ACS15_0550: acetyl-CoA C-acetyltransferase family protein [K00626; EC 2.3.1.9]
ACS15_1570: acetyl-CoA C-acetyltransferase family protein [K00626; EC 2.3.1.9]
bktB (ACS15_1577): beta-ketothiolase BktB [K00626; EC 2.3.1.9]
thlA (ACS15_4792): acetyl-CoA acetyltransferase [K00626; EC 2.3.1.9]
ACS15_5401: acetyl-CoA C-acetyltransferase family protein [K00626; EC 2.3.1.9]
ACS15_0267: histidine kinase-, DNA gyrase B-, and HSP90-like ATPase family protein [K10125; EC 2.7.13.3]
ACS15_5464: histidine kinase-, DNA gyrase B-, and HSP90-like ATPase family protein [K10125; EC 2.7.13.3]
ACS15_0268: AAA domain family protein [K10126]
ACS15_5465: AAA domain family protein [K10126]
ACS15_0266: dicarboxylate symporter family protein [K11103]
ACS15_1394: dicarboxylate symporter family protein [K11103]
ACS15_1448: dicarboxylate symporter family protein [K11103]
ACS15_3571: dicarboxylate symporter family protein [K11103]
ACS15_3105: sensory box protein [K02668; EC 2.7.13.3]
ACS15_3104: AAA domain family protein [K02667]
ACS15_0374: RNA polymerase sigma-54 factor [K03092]
ACS15_5451: RNA polymerase sigma-54 factor [K03092]
ACS15_0593: prepilin-type N-terminal cleavage/methylation domain protein [K02650]
ACS15_0594: prepilin-type N-terminal cleavage/methylation domain protein [K02650]
ACS15_0597: prepilin-type N-terminal cleavage/methylation domain protein [K02650]
ACS15_5817: cheR methyltransferase, all-alpha domain protein [K00575; EC 2.1.1.80]
ACS15_0628: methyl-accepting chemotaxis (MCP) signaling domain protein [K03406]
ACS15_0650: methyl-accepting chemotaxis (MCP) signaling domain protein [K03406]
ACS15_1224: methyl-accepting chemotaxis (MCP) signaling domain protein [K03406]
ACS15_2125: methyl-accepting chemotaxis (MCP) signaling domain protein [K03406]
ACS15_2245: hypothetical protein [K03406]
ACS15_2246: methyl-accepting chemotaxis (MCP) signaling domain protein [K03406]
ACS15_3081: methyl-accepting chemotaxis (MCP) signaling domain protein [K03406]
ACS15_3520: methyl-accepting chemotaxis (MCP) signaling domain protein [K03406]
ACS15_3603: methyl-accepting chemotaxis (MCP) signaling domain protein [K03406]
ACS15_3944: hypothetical protein [K03406]
ACS15_4076: hypothetical protein [K03406]
ACS15_4178: methyl-accepting chemotaxis (MCP) signaling domain protein [K03406]
ACS15_4631: methyl-accepting chemotaxis (MCP) signaling domain protein [K03406]
ACS15_5816: hypothetical protein [K03406]
ACS15_1778: hypothetical protein [K05874]
ACS15_4092: methyl-accepting chemotaxis (MCP) signaling domain protein [K05874]
ACS15_4966: hypothetical protein [K05874]
ACS15_5195: methyl-accepting chemotaxis (MCP) signaling domain protein [K05874]
ACS15_5815: hypothetical protein [K05874]
ACS15_4063: sensory box protein [K03776]
ACS15_5671: sensory box protein [K03776]
ACS15_5814: cheW-like domain protein [K03408]
ACS15_5212: four helix bundle sensory module for signal transduction family protein [K03407; EC 2.7.13.3]
ACS15_5813: signal transducing histidine kinase, homodimeric domain protein [K03407; EC 2.7.13.3]
ACS15_5209: response regulator [K03413]
ACS15_5812: response regulator [K03413]
ACS15_5820: response regulator [K03413]
ACS15_5819: cheB methylesterase family protein [K03412; EC 3.1.1.61, 3.5.1.44]
ACS15_4900: response regulator [K03415]
ACS15_0740: methyl-accepting chemotaxis (MCP) signaling domain protein [K02660]
ACS15_0739: cheW-like domain protein [K02659]
ACS15_0741: cheW-like domain protein [K06596]
ACS15_0737: response regulator [K02657]
ACS15_0738: response regulator [K02658]
ACS15_5409: cheR methyltransferase, SAM binding domain protein [K13486]
ACS15_5411: methyl-accepting chemotaxis (MCP) signaling domain protein [K13487]
ACS15_5410: cheW-like domain protein [K13488]
ACS15_5408: cheW-like domain protein [K13489]
ACS15_5407: cheW-like domain protein [K13490]
ACS15_5406: cheB methylesterase family protein [K13491; EC 3.1.1.61]
wspR (ACS15_5405): response regulator [K11444; EC 2.7.7.65]
ACS15_4008: his Kinase A domain protein [K10916; EC 2.7.13.3, 3.1.3.-]
ACS15_1018: bacterial extracellular solute-binding, 7 family protein [K11688]
ACS15_4929: bacterial regulatory, luxR family protein [K14987]
ACS15_0487: ABC transporter family protein [K10004; EC 7.4.2.1]
ACS15_0486: amino ABC transporter, permease, 3-TM region, His/Glu/Gln/Arg/opine family domain protein [K10002]
ACS15_0485: amino ABC transporter, permease, 3-TM region, His/Glu/Gln/Arg/opine family domain protein [K10003]
ACS15_0484: NMT1/THI5 like family protein [K10001]
ACS15_0906: NMT1/THI5 like family protein [K10001]
ACS15_3809: bacterial extracellular solute-binding, 3 family protein [K10001]
ACS15_0036: crp-like helix-turn-helix domain protein [K10914]
ACS15_3515: crp-like helix-turn-helix domain protein [K10914]
ACS15_4496: crp-like helix-turn-helix domain protein [K10914]
ACS15_5280: crp-like helix-turn-helix domain protein [K10914]
ACS15_5791: cyclic nucleotide-binding domain protein [K10914]
ACS15_3858: histidine kinase-, DNA gyrase B-, and HSP90-like ATPase family protein [K15011; EC 2.7.13.3]
ACS15_3857: bacterial regulatory, Fis family protein [K15012]
petA (ACS15_3288): ubiquinol-cytochrome c reductase, iron-sulfur subunit [K00411; EC 7.1.1.8]
ACS15_3287: cytochrome b family protein [K00412]
ACS15_3286: cytochrome C1 family protein [K00413]
ACS15_3556: cytochrome c family protein [K08738]
ACS15_4559: cytochrome c family protein [K08738]
ACS15_4702: cytochrome c-551 domain protein [K08738]
ccoN (ACS15_2095): cytochrome c oxidase, cbb3-type, subunit I [K00404; EC 7.1.1.9]
ccoO (ACS15_2094): cytochrome c oxidase, cbb3-type, subunit II [K00405]
ACS15_2093: cbb3-type cytochrome oxidase component FixQ family protein [K00407]
ccoP (ACS15_2092): cytochrome c oxidase, cbb3-type, subunit III [K00406]
cydA (ACS15_2764): cytochrome d ubiquinol oxidase subunit 1 [K00425; EC 7.1.1.7]
ACS15_4052: bacterial Cytochrome Ubiquinol Oxidase family protein [K00425; EC 7.1.1.7]
ACS15_4257: bacterial Cytochrome Ubiquinol Oxidase family protein [K00425; EC 7.1.1.7]
ACS15_2763: cytochrome d ubiquinol oxidase, subunit II [K00426; EC 7.1.1.7]
ACS15_4051: cytochrome oxidase subunit II family protein [K00426; EC 7.1.1.7]
ACS15_4258: cytochrome d ubiquinol oxidase, subunit II [K00426; EC 7.1.1.7]
ACS15_2762: cyd operon protein YbgT [K00424; EC 7.1.1.7]
ACS15_0782: type I secretion outer membrane, TolC family protein [K12340]
ACS15_4432: outer membrane efflux family protein [K12340]
ACS15_3016: methyltransferase domain protein [K19620]
ACS15_3017: his Kinase A domain protein [K19621; EC 2.7.13.3]
ACS15_3018: response regulator [K19622]
ACS15_3029: lysR substrate binding domain protein [K19624]
ACS15_2516: polysaccharide biosynthesis/export family protein [K01991]
ACS15_4150: UDP-N-acetylglucosamine 2-epimerase [K01791; EC 5.1.3.14]
ACS15_4961: UDP-N-acetylglucosamine 2-epimerase [K01791; EC 5.1.3.14]
ACS15_3954: RNA polymerase sigma factor, sigma-70 family protein [K23514]
ACS15_3239: fecR family protein [K07165]
ACS15_3955: fecR family protein [K07165]
ACS15_5012: fecR family protein [K07165]
flgM (ACS15_5144): flagellar biosynthesis anti-sigma factor FlgM [K02398]

Name of this pathway: Two-component system - Ralstonia insidiosa
KEGG pathway rin02020
Class: Environmental Information Processing > Signal transduction
